Cyanoamino acid metabolism - Paucilactobacillus nenjiangensis
KEGG pathway lnn00460
Organism: Paucilactobacillus nenjiangensis (Prokaryotes > Bacteria > Bacilli > Paucilactobacillus)
Derived from the reference map by orthology, which does not show that the pathway is active here.
Class: Metabolism > Metabolism of other amino acids

## Reactions
L-Asparagine => L-Aspartate. L-Asparagine + H2O <=> L-Aspartate + Ammonia (R00485, EC 3.5.1.1). Catalysed by L-asparaginase: F0161_08690.
Glycine <=> L-Serine. 5,10-Methylenetetrahydrofolate + Glycine + H2O <=> Tetrahydrofolate + L-Serine (R00945, EC 2.1.2.1). Catalysed by glycine hydroxymethyltransferase: F0161_08540.
